Pathway: Non-homologous end-joining - Burkholderia latens
KEGG pathway blat03450
Organism: Burkholderia latens (Prokaryotes > Bacteria > Betaproteobacteria > Burkholderia)
Genes are placed on KEGG's reference pathway by orthology. The organism may not use every step.
Class: Genetic Information Processing > Replication and repair

Genes
- WK25_16555: DNA-binding protein [K10979]
- WK25_16550: DNA ligase [K01971; EC 6.5.1.1]
